Lipopolysaccharide Biosynthesis / Recycling in Psychroflexus gondwanensis ACAM 44
Subsystem of EMBL GEMs Psychroflexus gondwanensis ACAM 44, a genome-scale metabolic model of Psychroflexus gondwanensis ACAM 44. It holds 51 reactions and 22 genes.
The model file names no subsystems; reactions are grouped by the subsystem or pathway that their identifiers have in BiGG, VMH, KEGG or MetaCyc, so a group may be only a fragment of its pathway.

reaction | equation | compartment | EC | gene rule | PMID
KDOPS: 3-deoxy -D-manno-octulosonic -acid 8-phosphate synthase | D-Arabinose 5-phosphate + H2O + Phosphoenolpyruvate -> 3-Deoxy-D-manno-octulosonate 8-phosphate + Phosphate | cytosol | 2.5.1.55 | WP_003437059.1 | -
KDOPP: 3-deoxy-manno-octulosonate-8-phosphatase | H2O + 3-Deoxy-D-manno-octulosonate 8-phosphate -> 3-Deoxy-D-manno-2-octulosonate + Phosphate | cytosol | 3.1.3.45 | WP_003437048.1 | -
KDOCT2: 3-deoxy-manno-octulosonate cytidylyltransferase | CTP + 3-Deoxy-D-manno-2-octulosonate -> CMP-3-deoxy-D-manno-octulosonate + Diphosphate | cytosol | 2.7.7.38 | WP_003436343.1 | -
MOAT: 3-deoxy-D-manno-octulosonic acid transferase | CMP-3-deoxy-D-manno-octulosonate + 2,3,2'3'-Tetrakis(beta-hydroxymyristoyl)-D-glucosaminyl-1,6-beta-D-glucosamine 1,4'-bisphosphate -> CMP + H+ + KDO-lipid IV(A) | cytosol | 2.4.99.12 | WP_003438300.1 | -
MOAT2: 3-deoxy-D-manno-octulosonic acid transferase | CMP-3-deoxy-D-manno-octulosonate + KDO-lipid IV(A) -> CMP + H+ + KDO(2)-lipid IV(A) | cytosol | 2.4.99.13 | WP_003438300.1 | -
EDTXS1: Endotoxin Synthesis (lauroyl transferase) | Dodecanoyl-ACP (n-C12:0ACP) + KDO(2)-lipid IV(A) -> Acyl carrier protein + KDO(2)-lipid IV(A) with laurate | cytosol | 2.3.1.241 | WP_003435403.1 | -
UAGAAT: UDP-N-acetylglucosamine acyltransferase | (R)-3-Hydroxytetradecanoyl-[acyl-carrier protein] + UDP-N-acetyl-D-glucosamine <-> Acyl carrier protein + UDP-3-O-(3-hydroxytetradecanoyl)-N-acetylglucosamine | cytosol | 2.3.1.129 | WP_003438832.1 or (WP_003438832.1 and WP_003443663.1) | -
UAGAATN: UDP-2-N-acetylglucose-2,3-diamine acyltransferase | (R)-3-Hydroxytetradecanoyl-[acyl-carrier protein] + UDP-2-N-acetylglucose-2,3-diamine <-> Acyl carrier protein + H+ + UDP-3-N-(3-hydroxytetradecanoyl)-2-N-acetylglucosediamine | cytosol | - | WP_003438832.1 | -
UHGADAN: UDP-3-N-2-N-acetylglucosediamine deacetylase | H2O + UDP-3-N-(3-hydroxytetradecanoyl)-2-N-acetylglucosediamine -> Acetate + UDP-3-N-(3-hydroxytetradecanoyl)-glucose-2,3-diamine | cytosol | - | - | -
U23GAATN: UDP-3-N-(3-hydroxymyristoyl)glucosediamine 2-N-acyltransferase | (R)-3-Hydroxytetradecanoyl-[acyl-carrier protein] + UDP-3-N-(3-hydroxytetradecanoyl)-glucose-2,3-diamine -> Acyl carrier protein + H+ + UDP-2,3-bis(3-hydroxytetradecanoyl)glucosediamine | cytosol | - | WP_003438835.1 | -
LPADSSN: Lipid A disaccaride synthase (glucosediaminyl) | 2,3-Bis(3-hydroxytetradecanoyl)-beta-D-glucosediamine 1-phosphate + UDP-2,3-bis(3-hydroxytetradecanoyl)glucosediamine -> H+ + UDP + Lipid A Disaccharide (glucosediaminyl) | cytosol | - | WP_003434498.1 | -
TDSKN: Tetraacyldisaccharide 4'kinase (glucosediaminyl) | ATP + Lipid A Disaccharide (glucosediaminyl) -> ADP + H+ + 2,3,2'3'-Tetrakis(beta-hydroxymyristoyl)-D-glucosaminyl-1,6-beta-D-glucosediaminyl 1,4'-bisphosphate | cytosol | - | WP_003442148.1 | -
MOATN: 3-deoxy-D-manno-octulosonic acid transferase (glucosediaminyl) | CMP-3-deoxy-D-manno-octulosonate + 2,3,2'3'-Tetrakis(beta-hydroxymyristoyl)-D-glucosaminyl-1,6-beta-D-glucosediaminyl 1,4'-bisphosphate -> CMP + H+ + KDO-lipid IV(A) (glucosediaminyl) | cytosol | - | WP_003438300.1 | -
MOAT2N: 3-deoxy-D-manno-octulosonic acid transferase (glucosediaminyl) | CMP-3-deoxy-D-manno-octulosonate + KDO-lipid IV(A) (glucosediaminyl) -> CMP + H+ + KDO(2)-lipid IV(A) (glucosediaminyl) | cytosol | - | WP_003438300.1 | -
EDTXS1N: Endotoxin Synthesis (lauroyl transferase) (glucosediaminyl) | Dodecanoyl-ACP (n-C12:0ACP) + KDO(2)-lipid IV(A) (glucosediaminyl) -> Acyl carrier protein + KDO(2)-lipid IV(A) with laurate (glucosediaminyl) | cytosol | - | - | -
EDTXS2N: Endotoxin Synthesis (myristoyl transferase) (glucosediaminyl) | Myristoyl-ACP (n-C14:0ACP) + KDO(2)-lipid IV(A) with laurate (glucosediaminyl) -> Acyl carrier protein + KDO(2)-lipid (A) (glucosediaminyl) | cytosol | - | - | -
HEPT1N: Heptosyltransferase I (LPS core synthesis) (glucosediaminyl) | ADP-L-glycero-D-manno-heptose + KDO(2)-lipid (A) (glucosediaminyl) -> ADP + H+ + Heptosyl-kdo2-lipidA (glucosediaminyl) | cytosol | - | - | -
HEPT2N: Heptosyltransferase II (LPS core synthesis) (glucosediaminyl) | ADP-L-glycero-D-manno-heptose + Heptosyl-kdo2-lipidA (glucosediaminyl) -> ADP + H+ + Heptosyl-heptosyl-kdo2-lipidA (glucosediaminyl) | cytosol | - | WP_003434745.1 | -
GLCTR4N: Glucosyltransferase (LPS core synthesis) (glucosediamine) (glucosyl-(1->4Hep1)-heptosyl-(1->3)-heptosyl-(1->5)-kdo2-lipidA) | UDPglucose + Heptosyl-heptosyl-kdo2-lipidA (glucosediaminyl) -> H+ + UDP + Glucosyl-heptosyl-heptosyl-kdo2-lipidA (glucosediamine) | cytosol | - | WP_040555723.1 | -
HEPT5N: Heptosyltransferase (LPS core synthesis) (glucosediamine) (heptosyl-(1->3Hep2)-glucosyl-(1->4Hep1)-heptosyl-(1->3)-heptosyl-(1->5)-kdo2-lipidA) | ADP-L-glycero-D-manno-heptose + Glucosyl-heptosyl-heptosyl-kdo2-lipidA (glucosediamine) -> ADP + H+ + Heptosyl-glucosyl-heptosyl-heptosyl-kdo2-lipidA (glucosediamine) | cytosol | - | - | -
GM2LIPAabcpp: Geobacter metallireucens modelified lipid A transport via ABC system (periplasm) | ATP [cytosol] + H2O [cytosol] + Heptosyl-glucosyl-heptosyl-heptosyl-kdo2-lipidA (glucosediamine) [cytosol] -> ADP [cytosol] + H+ [cytosol] + Phosphate [cytosol] + Heptosyl-glucosyl-heptosyl-heptosyl-kdo2-lipidA (glucosediamine) [periplasm] | several | - | WP_003436544.1 | -
LA4NTGM2pp: 4-amino-4-deoxy-L-arabinotransferase (LPS lipid A modification, periplasmic face of membrane)) | Undecaprenyl phosphate-4-amino-4-deoxy-L-arabinose + Heptosyl-glucosyl-heptosyl-heptosyl-kdo2-lipidA (glucosediamine) -> Undecaprenyl phosphate + 4-Amino-4-deoxy-L-arabinose modified core oligosaccharide lipid A (G. metallireducens, variant 2) | periplasm | - | - | -
GM2LIPAabctex: G. metallireducens core lipid A transport via ABC system (periplasm to extracellular) | ATP [cytosol] + H2O [cytosol] + 4-Amino-4-deoxy-L-arabinose modified core oligosaccharide lipid A (G. metallireducens, variant 2) [periplasm] -> ADP [cytosol] + H+ [cytosol] + Phosphate [cytosol] + 4-Amino-4-deoxy-L-arabinose modified core oligosaccharide lipid A (G. metallireducens, variant 2) [extracellular space] | several | - | - | -
UDCPPtppi: Undecaprenyl phosphate transport (cytoplasm to periplasm) | Undecaprenyl phosphate [periplasm] -> Undecaprenyl phosphate [cytosol] | several | - | - | -
OGLT: Galactosyltransferase LPS O antigen biosynthesis | Undecaprenyl phosphate + UDPgalactose -> UMP + Undecaprenyl-diphosphate-galactose | cytosol | - | - | -
ORLT: Rhamnosyl transferase LPS O antigen biosynthesis | DTDP-L-rhamnose + Undecaprenyl-diphosphate-galactose -> DTDP + H+ + Undecaprenyl-diphosphate-galactose-rhamnose | cytosol | - | - | -
OMLT: Mannosyl transferase LPS O antigen biosynthesis | GDP-D-mannose + Undecaprenyl-diphosphate-galactose-rhamnose -> GDP + H+ + Undecaprenyl-diphosphate-galactose-rhamnose-mannose | cytosol | - | - | -
OALT: Abequosyl transferase LPS O antigen biosynthesis | Undecaprenyl-diphosphate-galactose-rhamnose-mannose + CDP-abequose -> CDP + H+ + Undecaprenyl diphosphate galactose-rhamnose-mannose-abequose | cytosol | - | - | -
USHDN: UDP-N-2,N-3-di-(3-hydroxyacyl)glucosediamine pyrophosphatase | H2O + UDP-2,3-bis(3-hydroxytetradecanoyl)glucosediamine -> 2 H+ + UMP + 2,3-Bis(3-hydroxytetradecanoyl)-beta-D-glucosediamine 1-phosphate | cytosol | - | WP_003443314.1 | -
UHGADA: UDP-3-O-acetylglucosamine deacetylase | H2O + UDP-3-O-(3-hydroxytetradecanoyl)-N-acetylglucosamine -> Acetate + UDP-3-O-(3-hydroxytetradecanoyl)-D-glucosamine | cytosol | 3.5.1.108 | WP_003438834.1 | -
U23GAAT: UDP-3-O-(3-hydroxymyristoyl)glucosamine acyltransferase | (R)-3-Hydroxytetradecanoyl-[acyl-carrier protein] + UDP-3-O-(3-hydroxytetradecanoyl)-D-glucosamine -> Acyl carrier protein + H+ + UDP-2,3-bis(3-hydroxytetradecanoyl)glucosamine | cytosol | 2.3.1.191 | WP_003438835.1 | -
LPADSS: Lipid A disaccaride synthase | 2,3-Bis(3-hydroxytetradecanoyl)-beta-D-glucosaminyl 1-phosphate + UDP-2,3-bis(3-hydroxytetradecanoyl)glucosamine -> H+ + Lipid A Disaccharide + UDP | cytosol | 2.4.1.182 | WP_003434498.1 | -
TDSK: Tetraacyldisaccharide 4'kinase | ATP + Lipid A Disaccharide -> ADP + H+ + 2,3,2'3'-Tetrakis(beta-hydroxymyristoyl)-D-glucosaminyl-1,6-beta-D-glucosamine 1,4'-bisphosphate | cytosol | 2.7.1.130 | WP_003442148.1 | -
USHD: UDP-sugar hydrolase | H2O + UDP-2,3-bis(3-hydroxytetradecanoyl)glucosamine -> 2 H+ + 2,3-Bis(3-hydroxytetradecanoyl)-beta-D-glucosaminyl 1-phosphate + UMP | cytosol | 3.6.1.54 | WP_003443314.1 | -
EDTXS2: Endotoxin Synthesis (myristoyl transferase) | KDO(2)-lipid IV(A) with laurate + Myristoyl-ACP (n-C14:0ACP) -> Acyl carrier protein + KDO(2)-lipid (A) | cytosol | 2.3.1.243 | - | -
LIPAabcpp: Lipid A transport via ABC system (periplasm) | ATP [cytosol] + H2O [cytosol] + KDO(2)-lipid (A) [cytosol] -> ADP [cytosol] + H+ [cytosol] + Phosphate [cytosol] + KDO(2)-lipid (A) [periplasm] | several | - | WP_003436544.1 or WP_003436995.1 | -
LIPAtex: Lipid A transport via vector (periplasm to extracellular) | KDO(2)-lipid (A) [periplasm] -> KDO(2)-lipid (A) [extracellular space] | several | - | - | -
EDTXS3: Endotoxin Synthesis (palmitoleoyl ACP) | Cis-hexadec-9-enoyl-[acyl-carrier protein] (n-C16:1) + KDO(2)-lipid IV(A) -> Acyl carrier protein + KDO(2)-lipid IV(A) with palmitoleoyl | cytosol | - | WP_003435403.1 | -
EDTXS4: Endotoxin Synthesis (myristoyl transferase) | KDO(2)-lipid IV(A) with palmitoleoyl + Myristoyl-ACP (n-C14:0ACP) -> Acyl carrier protein + Cold adapted KDO(2)-lipid (A) | cytosol | - | - | -
LIPACabcpp: Lipid (cold) A transport via ABC system (periplasm) | ATP [cytosol] + H2O [cytosol] + Cold adapted KDO(2)-lipid (A) [cytosol] -> ADP [cytosol] + H+ [cytosol] + Phosphate [cytosol] + Cold adapted KDO(2)-lipid (A) [periplasm] | several | - | WP_003436995.1 | -
CLIPAtex: Cold lipid A transport via vector (periplasm to extracellular) | Cold adapted KDO(2)-lipid (A) [periplasm] -> Cold adapted KDO(2)-lipid (A) [extracellular space] | several | - | - | -
S7PI: Sedoheptulose 7-phosphate isomerase | Sedoheptulose 7-phosphate -> D-Glycero-D-manno-heptose 7-phosphate | cytosol | 5.3.1.28 | - | -
GMHEPK: D-glycero-D-manno-heptose 7-phosphate kinase | ATP + D-Glycero-D-manno-heptose 7-phosphate -> ADP + D-Glycero-D-manno-heptose 1,7-bisphosphate + H+ | cytosol | - | WP_003440186.1 | -
GMHEPPA: D-glycero-D-manno-heptose 1,7-bisphosphate phosphatase | D-Glycero-D-manno-heptose 1,7-bisphosphate + H2O -> D-Glycero-D-manno-heptose 1-phosphate + Phosphate | cytosol | - | - | -
GMHEPAT: D-glycero-D-manno-hepose 1-phosphate adenyltransferase | ATP + D-Glycero-D-manno-heptose 1-phosphate + H+ -> ADP-D-glycero-D-manno-heptose + Diphosphate | cytosol | 2.7.7.70 | WP_003440186.1 | -
AGMHE: ADP-D-glycero-D-manno-heptose epimerase | ADP-D-glycero-D-manno-heptose -> ADP-L-glycero-D-manno-heptose | cytosol | 5.1.3.20 | WP_003440563.1 | -
UACGAMDH: UDP-N-acetylglucosamine 3-dehydrogenase, NAD-dependent | NAD+ + UDP-N-acetyl-D-glucosamine <-> H+ + NADH + UDP-2-acetamido-2-deoxy-alpha-D-ribo-hexopyranos-3-ulose | cytosol | - | WP_003437333.1 | -
UACGAMOAT: UDP-2-acetamido-2-deoxy-alpha-D-ribo-hexopyranos-3-ulose 3-aminotransferase | L-Glutamate + UDP-2-acetamido-2-deoxy-alpha-D-ribo-hexopyranos-3-ulose <-> 2-Oxoglutarate + UDP-2-N-acetylglucose-2,3-diamine | cytosol | - | WP_003438311.1 | -
UDPKAAT: UDP-4''-ketopentose:UDP-4-amino-4-deoxy-L-arabinose aminotransferase | L-Glutamate + UDP-4-keto-pyranose <-> 2-Oxoglutarate + Uridine 5''-diphospho-{beta}-4-deoxy-4-amino-L-arabinose | cytosol | 2.6.1.87 | WP_040555815.1 | -
UDPGDC: UDP-glucuronate C-4'' decarboxylase | NAD+ + UDP-D-glucuronate -> CO2 + NADH + UDP-4-keto-pyranose | cytosol | 1.1.1.305 | WP_003435361.1 | -
ULA4Ntppi: Transport (cytoplasm to periplasm) | Undecaprenyl phosphate-4-amino-4-deoxy-L-arabinose [cytosol] -> Undecaprenyl phosphate-4-amino-4-deoxy-L-arabinose [periplasm] | several | - | - | -

Genes: WP_003440563.1, WP_003435403.1, WP_040555723.1, WP_003436544.1, WP_003440186.1, WP_003434745.1, WP_003436343.1, WP_003437048.1, WP_003437059.1, WP_003436995.1, WP_003434498.1, WP_003438300.1, WP_003442148.1, WP_003438835.1, WP_003437333.1, WP_003438311.1, WP_003438832.1, WP_003443663.1, WP_003435361.1, WP_040555815.1, WP_003438834.1, WP_003443314.1